Organism: Amborella trichopoda
Source: MapMan bin assignment (PLAZA 5.0)

Component (1):
ATR0307G069

Component (1):
ATR0829G060

MapMan bin: External stimuli response > symbiont > symbiosis signalling pathway > CCaMK-IPD3 kinase complex
Identifier: 26.10.1.5
Parent bin: External stimuli response > symbiont > symbiosis signalling pathway
Child terms with annotated genes: External stimuli response > symbiont > symbiosis signalling pathway > CCaMK-IPD3 kinase complex > component CCaMK (1); External stimuli response > symbiont > symbiosis signalling pathway > CCaMK-IPD3 kinase complex > component IPD3/CYCLOPS (1)
